Organism: Aquilegia coerulea
Source: AcoeruleaCyc enzyme list, placed on PMN pathways by enzyme name (computationally predicted pathway/genome database)

Reactions in order:
1. methylsalicylate + H2O => H+ + salicylate + methanol (EC 3.1.1.1)
   enzyme: methylsalicylate esterase, encoded by Aqcoe6G097900
2. acibenzolar-S-methyl + H2O => acibenzolar + methanol (EC 3.1.1.1)
   no enzyme is linked to this step in the database

Genes (1): Aqcoe6G097900

Pathway name: methylsalicylate degradation

Identifier: PWY18C3-24
Pathway class: Metabolic Clusters; Phenylpropanoid Derivative Degradation
Linked pathways: methylsalicylate -> methylsalicylate biosynthesis
Expected taxonomic range: Magnoliopsida
Expected taxonomic range: Magnoliopsida
References: PMID 2088175, 11459065, 7858199, 17746925, 9489012, 12297650, 18631626, 8758979, 8624439, 17108957, 15337097, 17834449, 12837250, 22785561, 22699612, 19820324, 21535470, 25584724, 27303403, 20687805, 19131332, 17916738, 14673096, 12223676, 15668381, 20621100

Summary (from the reference record of this pathway):
The conversion of methylsalicylate to salicylate is part of the systemic acquired resistance (SAR) in plants. Plant defense is based on the interaction between pathogen and host on the molecular level, often referred to as gene-for-gene interaction [PMID 2088175] which elicits a response such as ion flux changes, increased production of reactive oxygen species (ROS) or the release/production of salicylate, nitric oxide and increased expression of pathogen related (PR) genes [PMID 11459065]. The hydroxybenzoate salicylate has been recognized as a stress hormone that functions as a signal in the SAR pathway in plants [PMID 7858199]. It has been proposed to be involved in the activation of plant defensive actions at both the infection as well as distal, uninfected sites, hence acting systemically. Plants attacked by pathogens often accumulate high amounts of salicylate [PMID 17746925]. Salicylate can be metabolized in plants in various ways and may occur as a methylated [PMID 9489012] (see methylsalicylate biosynthesis) or glucose conjugated compound [PMID 12297650] (compare also with phenylpropanoid volatiles glycoconjugation (tomato)). The expression of pathogen related (PR) genes in tobacco when infected with the tobacco mosaic virus (TMV) is similar to PR gene expressions after treatment with exogenous salicylate [PMID 18631626]. At the same time levels of methylsalicylate rise up in response to pathogen invasion. Aside from pathogen infections systemic acquired resistance (SAR) has been reported to be induced by a number of chemicals such as the above mentioned salicylate but also the synthetic compound acibenzolar-S-methyl [PMID 8758979] and at least for local resistance 2,2,2,2'-tetra-fluoroacetophenone [PMID 20687805, 19131332]. The former is widely used in agriculture because of its low toxicological impact on plants compared to commercially used pesticides [PMID 8624439]. The plant immune system is fine-tuned to attacks of pathogens and may respond directly or indirectly in various ways, for instance in form of a hypersensitive response (HR) [PMID 17108957]. There are still many open questions regarding the SAR immune response in plants but a clearer picture of the process has been obtained over the last years (reviewed in [PMID 7858199]). Although salicylate has been reported to be involved in many developmental processes in plants including thermogenesis [PMID 17834449] and stresses of biotic or abiotic nature the main focus of research was upon its role in plant immune responses and respective signaling pathways. The mechanism through which salicylate operates in the SAR immune response appears to be via methylsalicylate, which functions as a mobile signal in the phloem [PMID 17916738] and is re-converted to salicylate at the target issues by the action of the methylsalicylate esterase. The released salicylate then initiates the SAR response and induces the expression of NPR genes [PMID 15337097]. The latter, particularly NPR1 might be induced via redox changes [PMID 12837250] and has also been shown to interact with other NPR genes [PMID 22785561, 22699612]. However, not all immune responses in plants are upregulated in the same way. Some defense related pathways are responsive to salicylate but independent of NPR1 [PMID 19820324, 21535470]. Consequently, salicylate may not act as an receptor in the traditional sense but through many targets in various developmental processes related to biochemistry, physiology and pathology in plants and animals ([PMID 14673096, 25584724] and summarized in [PMID 27303403]). The purified methylsalicylate esterase from Nicotiana tabacum (SABP2) [PMID 12223676] was studied with respect to local and systemic resistance against the tobacco mosaic virus (TMV) [PMID 14673096]. Biochemical and structural research of the protein revealed the high affinity towards salicylate which allows the regulation of the enzyme at distal, unaffected tissues. The catalytic triad characteristic for the α/β hydrolase superfamily (Ser-81, His-238, and Asp-210) was present in SABP2 with Ser-81 being determined as essential for esterase activity [PMID 15668381]. The SABP2 encoded protein was shown to also catalyze the conversion of acibenzolar-S-methyl to acibenzolar. Interestingly, SABP2 silenced plants treated with acibenzolar-S-methyl (ASM) were unable to induce the expression of pathogenesis related (PR) genes, especially PR-1 whereas the same plants treated with the esterase product, i.e. acibenzolar elicit a SAR response. This indicates that the SABP2 encoded methylsalicylate esterase does not act as receptor in the SAR immune response but rather as a biochemical mediator in the SAR signaling pathway [PMID 20621100]. In contrast to tobacco which has very low concentrations of salicylate in non-induced tissues, potato (Solanum tuberosum) contains naturally rather high amounts of salicylate. Nevertheless, the methylsalicyl esterase (MES1) characterized from potato exhibited not only comparable biochemical properties but also, via its catalyzed reaction to form salicylate from methylsalicylate, elicited corresponding immune responses in this plant. In general, silencing of MES1 in Solanum tuberosum resulted in a different SAR, increased the level of methylsalicylate at induced leaves under concurrent decreased levels of salicylate at distal, untreated tissues and diminished the expression of pathogen-related (PR) genes, e.g. PR-1 [PMID 20687805].
